One subsystem of EMBL GEMs Streptomyces turgidiscabies Car8, a genome-scale metabolic model of Streptomyces turgidiscabies Car8: 12 reactions and 13 genes.
The model file names no subsystems; reactions are grouped by the subsystem or pathway that their identifiers have in BiGG, VMH, KEGG or MetaCyc, so a group may be only a fragment of its pathway.

1. Allantoinase, EC 3.5.2.5
   Allantoin + H2O → Allantoate + H+  (cytosol)
   Genes: PV735_RS10800 or allB

2. Carbamate kinase, EC 2.7.2.2
   ATP + CO2 + Ammonium ⇌ ADP + Carbamoyl phosphate + 2 H+  (cytosol)
   Genes: PV735_RS21390

3. GLYCL 2, EC 2.1.2.10
   CO2 + 5,10-Methylenetetrahydrofolate + Nicotinamide adenine dinucleotide - reduced + Ammonium → Glycine + Nicotinamide adenine dinucleotide + 5,6,7,8-Tetrahydrofolate  (cytosol)
   Genes: gcvT

4. Carboxylic acid dissociation
   CO2 + H2O ⇌ Carbonic acid  (cytosol)
   Genes: PV735_RS20905 or WP_078507490.1 or WP_086025700.1

5. Nitrate reductase (Ubiquinol-8)
   Ubiquinol-8 [cytosol] + Nitrate [periplasm] → Ubiquinone-8 [cytosol] + H2O [periplasm] + Nitrite [periplasm]

6. Nitrite Reductase (Ubiquinole-8, periplasm)
   3 Ubiquinol-8 [cytosol] + 2 H+ [periplasm] + Nitrite [periplasm] → 3 Ubiquinone-8 [cytosol] + 2 H2O [periplasm] + Ammonium [periplasm]

7. Nitric oxide dioxygenase, EC 1.14.12.17
   Nicotinamide adenine dinucleotide - reduced + 2 Nitric oxide + 2 O2 → H+ + Nicotinamide adenine dinucleotide + 2 Nitrate  (cytosol)
   Genes: PV735_RS02590 or WP_078507193.1

8. Ferredoxin-nitrate reductase, EC 1.7.7.2
   2 H+ + Nitrate + 2 Reduced ferredoxin → H2O + Nitrite + 2 Oxidized ferredoxin  (cytosol)
   Genes: PV735_RS46435

9. Nitrite reductase (NADH)
   4 H+ + 3 Nicotinamide adenine dinucleotide - reduced + Nitrite → H2O + 3 Nicotinamide adenine dinucleotide + Ammonium hydroxide  (cytosol)
   Genes: PV735_RS20485 and nirB and nirD

10. Nitrite reductase (NADPH), EC 1.7.1.4
   4 H+ + 3 Nicotinamide adenine dinucleotide phosphate - reduced + Nitrite → H2O + 3 Nicotinamide adenine dinucleotide phosphate + Ammonium hydroxide  (cytosol)
   Genes: PV735_RS20485 and nirB and nirD

11. Nitric oxide dioxygenase, EC 1.14.12.17
   Nicotinamide adenine dinucleotide phosphate - reduced + 2 Nitric oxide + 2 O2 → H+ + Nicotinamide adenine dinucleotide phosphate + 2 Nitrate  (cytosol)
   Genes: PV735_RS02590 or WP_078507193.1

12. Ureidoglycolate hydrolase, EC 3.5.3.19
   2 H+ + H2O + (-)-Ureidoglycolate → CO2 + Glyoxylate + 2 Ammonium  (cytosol)

Genes: PV735_RS10800, allB, PV735_RS21390, gcvT, PV735_RS20905, WP_078507490.1, WP_086025700.1, PV735_RS46435, PV735_RS02590, WP_078507193.1, PV735_RS20485, nirB, nirD

Subsystem: Nitrogen metabolism